GRMZM2G066158 targets
Zea mays, PlantRegMap

Family: ERF
Method: promoter motif matches that lie in conserved elements or pass the FunTFBS conservation filter

Targets with a functional binding site (FunTFBS) (278):
AC188838.3_FG005, AC196637.2_FG002, AC199765.4_FG008, AC202439.3_FG006, AC203928.4_FG001, AC205677.3_FG001, AC208341.4_FG005, AC208341.4_FG008, AC210169.3_FG002, AC213050.3_FG002, AC216067.3_FG002, AC217499.3_FG001, AC233850.1_FG002, AC233865.1_FG003, AC233901.1_FG005, AC234164.1_FG004, AC234175.1_FG010, AC234203.1_FG004, GRMZM2G000818, GRMZM2G002002, GRMZM2G002568, GRMZM2G005024, GRMZM2G006144, GRMZM2G007339, GRMZM2G011947,
GRMZM2G011951, GRMZM2G013652, GRMZM2G014560, GRMZM2G015784, GRMZM2G017528, GRMZM2G017685, GRMZM2G020231, GRMZM2G021896, GRMZM2G023003, GRMZM2G024005, GRMZM2G026174, GRMZM2G026746, GRMZM2G027728, GRMZM2G027737, GRMZM2G027991, GRMZM2G031859, GRMZM2G034807, GRMZM2G038075, GRMZM2G038401, GRMZM2G039129, GRMZM2G039322, GRMZM2G039746, GRMZM2G039826, GRMZM2G040300, GRMZM2G043279,
GRMZM2G044237, GRMZM2G044832, GRMZM2G045239, GRMZM2G046058, GRMZM2G048494, GRMZM2G048616, GRMZM2G048740, GRMZM2G050501, GRMZM2G052067, GRMZM2G054139, GRMZM2G054537, GRMZM2G057448, GRMZM2G058336, GRMZM2G059021, GRMZM2G060106, GRMZM2G061492, GRMZM2G062458, GRMZM2G062641, GRMZM2G063517, GRMZM2G063723, GRMZM2G064753, GRMZM2G064962, GRMZM2G064984, GRMZM2G065012, GRMZM2G066469,
GRMZM2G066650, GRMZM2G067946, GRMZM2G068336, GRMZM2G070138, GRMZM2G070239, GRMZM2G071059, GRMZM2G072315, GRMZM2G072322, GRMZM2G072939, GRMZM2G073150, GRMZM2G075101, GRMZM2G075132, GRMZM2G075610, GRMZM2G077150, GRMZM2G077828, GRMZM2G082097, GRMZM2G082613, GRMZM2G086906, GRMZM2G089343, GRMZM2G089357, GRMZM2G089406, GRMZM2G089830, GRMZM2G090719, GRMZM2G092165, GRMZM2G092284,
GRMZM2G093408, GRMZM2G094074, GRMZM2G094828, GRMZM2G095534, GRMZM2G096211, GRMZM2G098076, GRMZM2G098179, GRMZM2G098203, GRMZM2G098667, GRMZM2G098712, GRMZM2G099352, GRMZM2G102189, GRMZM2G105368, GRMZM2G105415, GRMZM2G105510, GRMZM2G105935, GRMZM2G106653, GRMZM2G107406, GRMZM2G108133, GRMZM2G108348, GRMZM2G109405, GRMZM2G112050, GRMZM2G113790, GRMZM2G114098, GRMZM2G115240,
GRMZM2G117564, GRMZM2G117786, GRMZM2G119116, GRMZM2G120432, GRMZM2G121143, GRMZM2G122848, GRMZM2G127299, GRMZM2G128092, GRMZM2G128358, GRMZM2G130062, GRMZM2G131080, GRMZM2G131650, GRMZM2G133121, GRMZM2G133652, GRMZM2G134761, GRMZM2G137161, GRMZM2G138012, GRMZM2G138419, GRMZM2G138997, GRMZM2G139349, GRMZM2G142999, GRMZM2G144476, GRMZM2G147534, GRMZM2G149649, GRMZM2G150521,
GRMZM2G153212, GRMZM2G154312, GRMZM2G155312, GRMZM2G155626, GRMZM2G156174, GRMZM2G157536, GRMZM2G157675, GRMZM2G158131, GRMZM2G159404, GRMZM2G160906, GRMZM2G162274, GRMZM2G163843, GRMZM2G164129, GRMZM2G164277, GRMZM2G167865, GRMZM2G167999, GRMZM2G168020, GRMZM2G170397, GRMZM2G172011, GRMZM2G172065, GRMZM2G172523, GRMZM2G177575, GRMZM2G178602, GRMZM2G179217, GRMZM2G179411,
GRMZM2G179462, GRMZM2G180166, GRMZM2G180205, GRMZM2G180863, GRMZM2G300375, GRMZM2G301909, GRMZM2G302876, GRMZM2G307173, GRMZM2G315734, GRMZM2G319947, GRMZM2G323828, GRMZM2G324090, GRMZM2G324285, GRMZM2G325143, GRMZM2G325580, GRMZM2G326560, GRMZM2G329334, GRMZM2G330422, GRMZM2G330945, GRMZM2G331015, GRMZM2G334680, GRMZM2G343445, GRMZM2G344936, GRMZM2G348863, GRMZM2G350410,
GRMZM2G352926, GRMZM2G353822, GRMZM2G353990, GRMZM2G359589, GRMZM2G363038, GRMZM2G375302, GRMZM2G375504, GRMZM2G378906, GRMZM2G379913, GRMZM2G380377, GRMZM2G384338, GRMZM2G386088, GRMZM2G390364, GRMZM2G393334, GRMZM2G394638, GRMZM2G395728, GRMZM2G397754, GRMZM2G402002, GRMZM2G402708, GRMZM2G403562, GRMZM2G406413, GRMZM2G417070, GRMZM2G425683, GRMZM2G432774, GRMZM2G436319,
GRMZM2G436593, GRMZM2G436986, GRMZM2G443447, GRMZM2G444817, GRMZM2G450071, GRMZM2G452453, GRMZM2G453152, GRMZM2G457357, GRMZM2G461905, GRMZM2G465444, GRMZM2G466265, GRMZM2G467086, GRMZM2G467576, GRMZM2G468367, GRMZM2G470438, GRMZM2G472023, GRMZM2G475504, GRMZM2G478624, GRMZM2G481311, GRMZM2G481604, GRMZM2G486024, GRMZM2G488101, GRMZM2G494600, GRMZM2G525770, GRMZM2G543920,
GRMZM2G544539, GRMZM2G565140, GRMZM2G580389, GRMZM2G702579, GRMZM2G703415, GRMZM2G704335, GRMZM5G803490, GRMZM5G804773, GRMZM5G805627, GRMZM5G805675, GRMZM5G805732, GRMZM5G806638, GRMZM5G808836, GRMZM5G820650, GRMZM5G820996, GRMZM5G824439, GRMZM5G829304, GRMZM5G830776, GRMZM5G832108, GRMZM5G838388, GRMZM5G850966, GRMZM5G851698, GRMZM5G866053, GRMZM5G873972, GRMZM5G895534,
GRMZM5G899149, IDP755, MIR397b

Targets with a motif in a conserved element (1356):
AC148152.3_FG008, AC149475.2_FG002, AC149475.2_FG007, AC149828.2_FG002, AC149829.2_FG004, AC155352.2_FG001, AC155376.2_FG004, AC155610.2_FG009, AC155624.2_FG011, AC166636.1_FG007, AC183514.3_FG006, AC183932.3_FG007, AC184127.3_FG003, AC184764.3_FG003, AC185475.3_FG001, AC186663.3_FG006, AC187157.4_FG005, AC187551.3_FG002, AC188023.3_FG005, AC189879.3_FG003, AC190560.2_FG002, AC190851.3_FG003, AC191071.3_FG001, AC191147.3_FG002, AC191539.4_FG001,
AC191676.3_FG011, AC193786.3_FG005, AC194103.3_FG006, AC194112.3_FG001, AC194341.4_FG002, AC194341.4_FG003, AC194914.3_FG002, AC194970.5_FG002, AC195147.3_FG008, AC195340.3_FG004, AC195347.4_FG004, AC195860.3_FG006, AC196259.2_FG010, AC196961.2_FG003, AC197118.3_FG005, AC197140.2_FG001, AC197146.3_FG001, AC197340.3_FG004, AC197355.3_FG001, AC197705.4_FG007, AC198725.4_FG004, AC199315.4_FG002, AC199439.4_FG005, AC199526.5_FG003, AC200210.1_FG006,
AC201815.4_FG001, AC202107.3_FG001, AC202921.3_FG004, AC203227.3_FG001, AC203307.4_FG001, AC203535.4_FG006, AC203571.3_FG001, AC203777.3_FG001, AC203862.4_FG002, AC203865.3_FG001, AC204359.3_FG005, AC204502.4_FG006, AC205471.4_FG003, AC205664.3_FG001, AC205703.4_FG010, AC206223.3_FG006, AC206638.3_FG007, AC207024.3_FG002, AC207205.3_FG004, AC207309.3_FG007, AC207342.3_FG007, AC207755.3_FG005, AC208217.3_FG001, AC208348.3_FG012, AC208436.3_FG007,
AC209206.3_FG004, AC209208.3_FG002, AC209208.3_FG005, AC209257.4_FG008, AC209364.3_FG009, AC209698.3_FG004, AC209784.3_FG011, AC209819.3_FG010, AC210013.4_FG019, AC210816.3_FG006, AC211175.3_FG005, AC211737.3_FG012, AC212219.3_FG005, AC212394.4_FG006, AC212835.3_FG004, AC213654.3_FG006, AC214350.3_FG007, AC214448.3_FG007, AC214640.3_FG003, AC216247.3_FG005, AC217050.4_FG004, AC217286.3_FG004, AC217358.3_FG003, AC217358.3_FG005, AC217374.3_FG001,
AC217811.3_FG002, AC217887.3_FG004, AC217897.3_FG010, AC217978.3_FG001, AC218035.3_FG004, AC218973.3_FG003, AC219020.4_FG002, AC225176.2_FG006, AC225193.3_FG003, AC225193.3_FG004, AC225718.2_FG004, AC226221.2_FG011, AC226235.2_FG002, AC226243.1_FG003, AC229978.2_FG002, AC231745.1_FG003, AC231747.1_FG001, AC232393.1_FG009, AC233850.1_FG001, AC233851.1_FG014, AC233853.1_FG003, AC233871.1_FG008, AC233893.1_FG003, AC233895.1_FG001, AC233938.1_FG003,
AC233959.1_FG003, AC233960.1_FG003, AC234157.1_FG002, AC234161.1_FG010, AC234185.1_FG004, AC234522.1_FG005, AC234575.1_FG003, EF517601.1_FG010, EF517601.1_FG025, ERA1, GRMZM2G000280, GRMZM2G000339, GRMZM2G000427, GRMZM2G000431, GRMZM2G000610, GRMZM2G000622, GRMZM2G000640, GRMZM2G000665, GRMZM2G000764, GRMZM2G001297, GRMZM2G001334, GRMZM2G001895, GRMZM2G002276, GRMZM2G002978, GRMZM2G003028,
GRMZM2G004006, GRMZM2G004119, GRMZM2G004949, GRMZM2G005209, GRMZM2G005480, GRMZM2G005788, GRMZM2G005998, GRMZM2G006297, GRMZM2G006507, GRMZM2G007160, GRMZM2G007530, GRMZM2G007922, GRMZM2G008234, GRMZM2G008611, GRMZM2G008765, GRMZM2G009412, GRMZM2G009448, GRMZM2G009598, GRMZM2G009703, GRMZM2G009795, GRMZM2G009808, GRMZM2G010235, GRMZM2G010333, GRMZM2G010342, GRMZM2G010745,
GRMZM2G010754, GRMZM2G010912, GRMZM2G011015, GRMZM2G011169, GRMZM2G011355, GRMZM2G011893, GRMZM2G012405, GRMZM2G013519, GRMZM2G013688, GRMZM2G013695, GRMZM2G013777, GRMZM2G013915, GRMZM2G013981, GRMZM2G014977, GRMZM2G015080, GRMZM2G015097, GRMZM2G015190, GRMZM2G015441, GRMZM2G015648, GRMZM2G016153, GRMZM2G016655, GRMZM2G016671, GRMZM2G016734, GRMZM2G016819, GRMZM2G016866,
GRMZM2G017113, GRMZM2G017223, GRMZM2G017254, GRMZM2G017409, GRMZM2G017671, GRMZM2G017761, GRMZM2G017868, GRMZM2G017982, GRMZM2G018148, GRMZM2G018728, GRMZM2G018756, GRMZM2G018855, GRMZM2G019325, GRMZM2G019567, GRMZM2G019586, GRMZM2G019738, GRMZM2G019879, GRMZM2G020291, GRMZM2G020574, GRMZM2G020606, GRMZM2G020620, GRMZM2G020728, GRMZM2G020775, GRMZM2G021243, GRMZM2G021270,
GRMZM2G021319, GRMZM2G021470, GRMZM2G021483, GRMZM2G021549, GRMZM2G021674, GRMZM2G021846, GRMZM2G023242, GRMZM2G023328, GRMZM2G023760, GRMZM2G023992, GRMZM2G024051, GRMZM2G024348, GRMZM2G024354, GRMZM2G024440, GRMZM2G024838, GRMZM2G025126, GRMZM2G025939, GRMZM2G026085, GRMZM2G027001, GRMZM2G027070, GRMZM2G027107, GRMZM2G027166, GRMZM2G027476, GRMZM2G027495, GRMZM2G027519,
GRMZM2G027794, GRMZM2G027797, GRMZM2G027995, GRMZM2G028004, GRMZM2G028432, GRMZM2G028501, GRMZM2G028928, GRMZM2G029077, GRMZM2G029194, GRMZM2G029223, GRMZM2G029258, GRMZM2G029314, GRMZM2G029552, GRMZM2G030228, GRMZM2G030712, GRMZM2G030717, GRMZM2G031053, GRMZM2G031586, GRMZM2G031609, GRMZM2G031893, GRMZM2G032024, GRMZM2G032143, GRMZM2G032154, GRMZM2G032209, GRMZM2G032384,
GRMZM2G032684, GRMZM2G033413, GRMZM2G033592, GRMZM2G034430, GRMZM2G034794, GRMZM2G034833, GRMZM2G035063, GRMZM2G035542, GRMZM2G036019, GRMZM2G037150, GRMZM2G037500, GRMZM2G037505, GRMZM2G038669, GRMZM2G039477, GRMZM2G039532, GRMZM2G039889, GRMZM2G039906, GRMZM2G039945, GRMZM2G040039, GRMZM2G040079, GRMZM2G040161, GRMZM2G040207, GRMZM2G040247, GRMZM2G040720, GRMZM2G040917,
GRMZM2G041231, GRMZM2G041394, GRMZM2G041642, GRMZM2G041797, GRMZM2G042074, GRMZM2G042195, GRMZM2G042867, GRMZM2G042992, GRMZM2G043226, GRMZM2G043331, GRMZM2G043353, GRMZM2G043415, GRMZM2G043453, GRMZM2G043464, GRMZM2G043602, GRMZM2G043948, GRMZM2G044023, GRMZM2G044128, GRMZM2G044137, GRMZM2G044337, GRMZM2G044495, GRMZM2G044552, GRMZM2G044557, GRMZM2G044744, GRMZM2G044797,
GRMZM2G044866, GRMZM2G045331, GRMZM2G045401, GRMZM2G045610, GRMZM2G045971, GRMZM2G046468, GRMZM2G046609, GRMZM2G046888, GRMZM2G047316, GRMZM2G047512, GRMZM2G047705, GRMZM2G047791, GRMZM2G047889, GRMZM2G048243, GRMZM2G048375, GRMZM2G048392, GRMZM2G048551, GRMZM2G048557, GRMZM2G048843, GRMZM2G049416, GRMZM2G049839, GRMZM2G049954, GRMZM2G050003, GRMZM2G050218, GRMZM2G050765,
GRMZM2G050939, GRMZM2G051311, GRMZM2G051626, GRMZM2G051890, GRMZM2G052078, GRMZM2G052328, GRMZM2G052821, GRMZM2G053434, GRMZM2G054136, GRMZM2G054224, GRMZM2G054250, GRMZM2G054765, GRMZM2G055155, GRMZM2G055209, GRMZM2G055217, GRMZM2G056645, GRMZM2G056773, GRMZM2G057413, GRMZM2G057459, GRMZM2G058511, GRMZM2G058870, GRMZM2G058948, GRMZM2G059039, GRMZM2G059114, GRMZM2G059167,
GRMZM2G059497, GRMZM2G059689, GRMZM2G059981, GRMZM2G060109, GRMZM2G060150, GRMZM2G060373, GRMZM2G060464, GRMZM2G060540, GRMZM2G060857, GRMZM2G061446, GRMZM2G061602, GRMZM2G061629, GRMZM2G061681, GRMZM2G063024, GRMZM2G063700, GRMZM2G064344, GRMZM2G064518, GRMZM2G064603, GRMZM2G064640, GRMZM2G064804, GRMZM2G064852, GRMZM2G065030, GRMZM2G065538, GRMZM2G065971, GRMZM2G066101,
GRMZM2G066103, GRMZM2G066158, GRMZM2G066222, GRMZM2G066460, GRMZM2G066615, GRMZM2G066638, GRMZM2G066716, GRMZM2G066784, GRMZM2G067299, GRMZM2G067306, GRMZM2G067456, GRMZM2G067654, GRMZM2G067877, GRMZM2G068028, GRMZM2G068091, GRMZM2G068471, GRMZM2G069008, GRMZM2G069099, GRMZM2G069195, GRMZM2G069254, GRMZM2G069649, GRMZM2G070172, GRMZM2G070305, GRMZM2G070429, GRMZM2G070494,
GRMZM2G070515, GRMZM2G070562, GRMZM2G070633, GRMZM2G071157, GRMZM2G071484, GRMZM2G072142, GRMZM2G072156, GRMZM2G073026, GRMZM2G073312, GRMZM2G073433, GRMZM2G073929, GRMZM2G074323, GRMZM2G074423, GRMZM2G074483, GRMZM2G074987, GRMZM2G075039, GRMZM2G075320, GRMZM2G075470, GRMZM2G075796, GRMZM2G076398, GRMZM2G076399, GRMZM2G076778, GRMZM2G076936, GRMZM2G077054, GRMZM2G077114,
GRMZM2G077279, GRMZM2G077336, GRMZM2G077437, GRMZM2G077757, GRMZM2G077981, GRMZM2G078090, GRMZM2G078412, GRMZM2G079658, GRMZM2G079723, GRMZM2G079938, GRMZM2G079954, GRMZM2G080083, GRMZM2G080176, GRMZM2G080281, GRMZM2G080722, GRMZM2G080898, GRMZM2G081037, GRMZM2G081614, GRMZM2G081774, GRMZM2G082180, GRMZM2G082487, GRMZM2G083156, GRMZM2G083262, GRMZM2G083309, GRMZM2G083350,
GRMZM2G083356, GRMZM2G083374, GRMZM2G083437, GRMZM2G083572, GRMZM2G083580, GRMZM2G083655, GRMZM2G083850, GRMZM2G083886, GRMZM2G085078, GRMZM2G085089, GRMZM2G085199, GRMZM2G085266, GRMZM2G085420, GRMZM2G085604, GRMZM2G085675, GRMZM2G085718, GRMZM2G086258, GRMZM2G086637, GRMZM2G086876, GRMZM2G086949, GRMZM2G087201, GRMZM2G087233, GRMZM2G087462, GRMZM2G087570, GRMZM2G087628,
GRMZM2G087724, GRMZM2G087817, GRMZM2G088007, GRMZM2G088083, GRMZM2G088231, GRMZM2G088653, GRMZM2G088736, GRMZM2G088860, GRMZM2G089102, GRMZM2G089118, GRMZM2G089361, GRMZM2G089618, GRMZM2G089673, GRMZM2G089854, GRMZM2G090374, GRMZM2G090487, GRMZM2G090693, GRMZM2G090722, GRMZM2G090910, GRMZM2G091258, GRMZM2G091558, GRMZM2G091825, GRMZM2G092586, GRMZM2G092627, GRMZM2G092663,
GRMZM2G092759, GRMZM2G093217, GRMZM2G093291, GRMZM2G093305, GRMZM2G094077, GRMZM2G094081, GRMZM2G094490, GRMZM2G094543, GRMZM2G094768, GRMZM2G095094, GRMZM2G095798, GRMZM2G096123, GRMZM2G096252, GRMZM2G096431, GRMZM2G096690, GRMZM2G097103, GRMZM2G097593, GRMZM2G097775, GRMZM2G098088, GRMZM2G098129, GRMZM2G098187, GRMZM2G098237, GRMZM2G099056, GRMZM2G099160, GRMZM2G099542,
GRMZM2G100058, GRMZM2G100118, GRMZM2G100403, GRMZM2G100452, GRMZM2G100467, GRMZM2G100497, GRMZM2G100889, GRMZM2G100946, GRMZM2G101149, GRMZM2G101383, GRMZM2G101438, GRMZM2G101463, GRMZM2G101613, GRMZM2G102000, GRMZM2G102471, GRMZM2G102815, GRMZM2G102829, GRMZM2G103033, GRMZM2G103055, GRMZM2G103070, GRMZM2G103152, GRMZM2G104025, GRMZM2G104237, GRMZM2G104299, GRMZM2G104400,
GRMZM2G104516, GRMZM2G105844, GRMZM2G106053, GRMZM2G106513, GRMZM2G106607, GRMZM2G106795, GRMZM2G106931, GRMZM2G106945, GRMZM2G107163, GRMZM2G107479, GRMZM2G107688, GRMZM2G107745, GRMZM2G107984, GRMZM2G108267, GRMZM2G108871, GRMZM2G109032, GRMZM2G109201, GRMZM2G109217, GRMZM2G109291, GRMZM2G109731, GRMZM2G110140, GRMZM2G110185, GRMZM2G110287, GRMZM2G110333, GRMZM2G110952,
GRMZM2G111455, GRMZM2G111637, GRMZM2G111907, GRMZM2G111962, GRMZM2G112198, GRMZM2G112285, GRMZM2G112954, GRMZM2G113364, GRMZM2G113453, GRMZM2G114184, GRMZM2G114186, GRMZM2G114617, GRMZM2G114748, GRMZM2G114895, GRMZM2G114930, GRMZM2G115047, GRMZM2G115198, GRMZM2G116279, GRMZM2G116292, GRMZM2G116517, GRMZM2G116831, GRMZM2G117022, GRMZM2G117238, GRMZM2G117608, GRMZM2G117680,
GRMZM2G117836, GRMZM2G118019, GRMZM2G118362, GRMZM2G118462, GRMZM2G118503, GRMZM2G118636, GRMZM2G119483, GRMZM2G119657, GRMZM2G120563, GRMZM2G120740, GRMZM2G120876, GRMZM2G121460, GRMZM2G121516, GRMZM2G121543, GRMZM2G121878, GRMZM2G122290, GRMZM2G122340, GRMZM2G122810, GRMZM2G123212, GRMZM2G123459, GRMZM2G123495, GRMZM2G123519, GRMZM2G123527, GRMZM2G123644, GRMZM2G123796,
GRMZM2G123909, GRMZM2G123959, GRMZM2G123977, GRMZM2G123987, GRMZM2G124281, GRMZM2G124436, GRMZM2G124495, GRMZM2G124972, GRMZM2G125271, GRMZM2G125345, GRMZM2G125635, GRMZM2G125977, GRMZM2G126010, GRMZM2G126913, GRMZM2G127598, GRMZM2G128121, GRMZM2G128176, GRMZM2G128189, GRMZM2G128688, GRMZM2G128914, GRMZM2G129218, GRMZM2G129554, GRMZM2G129817, GRMZM2G130127, GRMZM2G130260,
GRMZM2G130314, GRMZM2G130605, GRMZM2G130790, GRMZM2G131440, GRMZM2G131448, GRMZM2G131554, GRMZM2G132057, GRMZM2G132218, GRMZM2G132301, GRMZM2G132623, GRMZM2G132644, GRMZM2G132653, GRMZM2G133566, GRMZM2G133749, GRMZM2G133986, GRMZM2G134027, GRMZM2G134109, GRMZM2G134214, GRMZM2G134325, GRMZM2G134393, GRMZM2G134396, GRMZM2G134424, GRMZM2G134496, GRMZM2G134497, GRMZM2G134759,
GRMZM2G135085, GRMZM2G135286, GRMZM2G135322, GRMZM2G135430, GRMZM2G135877, GRMZM2G136143, GRMZM2G136219, GRMZM2G136465, GRMZM2G137236, GRMZM2G137788, GRMZM2G137802, GRMZM2G137923, GRMZM2G138441, GRMZM2G138686, GRMZM2G139031, GRMZM2G139369, GRMZM2G140107, GRMZM2G140339, GRMZM2G140500, GRMZM2G140609, GRMZM2G140694, GRMZM2G140809, GRMZM2G140811, GRMZM2G140822, GRMZM2G140893,
GRMZM2G140924, GRMZM2G141432, GRMZM2G141999, GRMZM2G142157, GRMZM2G142383, GRMZM2G142640, GRMZM2G142685, GRMZM2G143008, GRMZM2G143025, GRMZM2G143238, GRMZM2G143450, GRMZM2G143473, GRMZM2G143480, GRMZM2G143499, GRMZM2G143640, GRMZM2G143767, GRMZM2G144483, GRMZM2G144638, GRMZM2G144739, GRMZM2G145370, GRMZM2G145504, GRMZM2G146034, GRMZM2G146163, GRMZM2G146209, GRMZM2G146486,
GRMZM2G146589, GRMZM2G147288, GRMZM2G147623, GRMZM2G147809, GRMZM2G147894, GRMZM2G147908, GRMZM2G148022, GRMZM2G148586, GRMZM2G148646, GRMZM2G148695, GRMZM2G148896, GRMZM2G149184, GRMZM2G149254, GRMZM2G149609, GRMZM2G149683, GRMZM2G149865, GRMZM2G150478, GRMZM2G150834, GRMZM2G150915, GRMZM2G151195, GRMZM2G151200, GRMZM2G151738, GRMZM2G152552, GRMZM2G153152, GRMZM2G153162,
GRMZM2G153523, GRMZM2G154119, GRMZM2G154574, GRMZM2G154946, GRMZM2G155332, GRMZM2G155337, GRMZM2G155738, GRMZM2G155746, GRMZM2G156145, GRMZM2G156581, GRMZM2G156765, GRMZM2G156818, GRMZM2G156848, GRMZM2G157018, GRMZM2G157115, GRMZM2G157210, GRMZM2G157605, GRMZM2G157817, GRMZM2G158091, GRMZM2G158237, GRMZM2G158252, GRMZM2G158304, GRMZM2G158359, GRMZM2G158645, GRMZM2G158647,
GRMZM2G159218, GRMZM2G159475, GRMZM2G159559, GRMZM2G159950, GRMZM2G160211, GRMZM2G160417, GRMZM2G160428, GRMZM2G160619, GRMZM2G160842, GRMZM2G161506, GRMZM2G161932, GRMZM2G162078, GRMZM2G162441, GRMZM2G162460, GRMZM2G162467, GRMZM2G162527, GRMZM2G162727, GRMZM2G163043, GRMZM2G163129, GRMZM2G163195, GRMZM2G163297, GRMZM2G163769, GRMZM2G163888, GRMZM2G164020, GRMZM2G164563,
GRMZM2G164663, GRMZM2G164674, GRMZM2G164759, GRMZM2G164963, GRMZM2G165208, GRMZM2G165681, GRMZM2G165828, GRMZM2G166537, GRMZM2G166713, GRMZM2G166745, GRMZM2G167174, GRMZM2G167247, GRMZM2G167356, GRMZM2G167673, GRMZM2G167766, GRMZM2G167767, GRMZM2G167941, GRMZM2G168163, GRMZM2G168791, GRMZM2G168849, GRMZM2G168953, GRMZM2G168987, GRMZM2G169000, GRMZM2G169114, GRMZM2G169200,
GRMZM2G169280, GRMZM2G169293, GRMZM2G169326, GRMZM2G169548, GRMZM2G169562, GRMZM2G169747, GRMZM2G169951, GRMZM2G169998, GRMZM2G170161, GRMZM2G170595, GRMZM2G170798, GRMZM2G171051, GRMZM2G171349, GRMZM2G171372, GRMZM2G171452, GRMZM2G171468, GRMZM2G171559, GRMZM2G172342, GRMZM2G172487, GRMZM2G172751, GRMZM2G173277, GRMZM2G173309, GRMZM2G173649, GRMZM2G174083, GRMZM2G174263,
GRMZM2G174669, GRMZM2G174716, GRMZM2G174741, GRMZM2G174797, GRMZM2G174807, GRMZM2G174860, GRMZM2G175280, GRMZM2G175419, GRMZM2G175525, GRMZM2G175779, GRMZM2G176688, GRMZM2G176723, GRMZM2G177072, GRMZM2G177198, GRMZM2G177447, GRMZM2G177845, GRMZM2G178958, GRMZM2G179523, GRMZM2G179662, GRMZM2G179885, GRMZM2G179941, GRMZM2G179976, GRMZM2G180234, GRMZM2G180319, GRMZM2G181030,
GRMZM2G181269, GRMZM2G300709, GRMZM2G300786, GRMZM2G300945, GRMZM2G301553, GRMZM2G303463, GRMZM2G304474, GRMZM2G304638, GRMZM2G304657, GRMZM2G304700, GRMZM2G305007, GRMZM2G306935, GRMZM2G309950, GRMZM2G310175, GRMZM2G310321, GRMZM2G310368, GRMZM2G312026, GRMZM2G312081, GRMZM2G312165, GRMZM2G312609, GRMZM2G312933, GRMZM2G313536, GRMZM2G313678, GRMZM2G313833, GRMZM2G314412,
GRMZM2G315515, GRMZM2G315692, GRMZM2G316232, GRMZM2G317652, GRMZM2G318794, GRMZM2G318942, GRMZM2G318956, GRMZM2G318992, GRMZM2G319062, GRMZM2G319281, GRMZM2G319435, GRMZM2G320099, GRMZM2G320399, GRMZM2G320827, GRMZM2G321404, GRMZM2G321767, GRMZM2G323309, GRMZM2G324083, GRMZM2G325208, GRMZM2G327655, GRMZM2G328168, GRMZM2G328213, GRMZM2G328961, GRMZM2G329353, GRMZM2G329867,
GRMZM2G331723, GRMZM2G334514, GRMZM2G335146, GRMZM2G335359, GRMZM2G335604, GRMZM2G336583, GRMZM2G336875, GRMZM2G336888, GRMZM2G337068, GRMZM2G337128, GRMZM2G337387, GRMZM2G337815, GRMZM2G338205, GRMZM2G338631, GRMZM2G340527, GRMZM2G340756, GRMZM2G342375, GRMZM2G342561, GRMZM2G342711, GRMZM2G343068, GRMZM2G346466, GRMZM2G346513, GRMZM2G347583, GRMZM2G347766, GRMZM2G348697,
GRMZM2G348890, GRMZM2G350165, GRMZM2G351047, GRMZM2G351382, GRMZM2G351716, GRMZM2G353343, GRMZM2G353957, GRMZM2G354295, GRMZM2G355742, GRMZM2G356204, GRMZM2G356452, GRMZM2G357804, GRMZM2G358238, GRMZM2G358381, GRMZM2G358416, GRMZM2G359105, GRMZM2G359304, GRMZM2G359397, GRMZM2G360455, GRMZM2G360907, GRMZM2G362306, GRMZM2G362398, GRMZM2G362631, GRMZM2G362857, GRMZM2G364272,
GRMZM2G365374, GRMZM2G366584, GRMZM2G368806, GRMZM2G368898, GRMZM2G368902, GRMZM2G369394, GRMZM2G370863, GRMZM2G371721, GRMZM2G371912, GRMZM2G372495, GRMZM2G372928, GRMZM2G375947, GRMZM2G376282, GRMZM2G376595, GRMZM2G376668, GRMZM2G376829, GRMZM2G377215, GRMZM2G377487, GRMZM2G377797, GRMZM2G378665, GRMZM2G378770, GRMZM2G379002, GRMZM2G380094, GRMZM2G380665, GRMZM2G380777,
GRMZM2G381822, GRMZM2G382038, GRMZM2G385182, GRMZM2G385605, GRMZM2G386154, GRMZM2G386415, GRMZM2G386824, GRMZM2G387381, GRMZM2G388099, GRMZM2G388778, GRMZM2G388823, GRMZM2G389645, GRMZM2G389881, GRMZM2G390160, GRMZM2G390221, GRMZM2G390374, GRMZM2G391833, GRMZM2G392224, GRMZM2G392710, GRMZM2G393146, GRMZM2G395061, GRMZM2G396350, GRMZM2G398736, GRMZM2G399112, GRMZM2G399641,
GRMZM2G399877, GRMZM2G401009, GRMZM2G401294, GRMZM2G401561, GRMZM2G402088, GRMZM2G402307, GRMZM2G402309, GRMZM2G402319, GRMZM2G403454, GRMZM2G403680, GRMZM2G404377, GRMZM2G404762, GRMZM2G406315, GRMZM2G406553, GRMZM2G406631, GRMZM2G407626, GRMZM2G409062, GRMZM2G409589, GRMZM2G410150, GRMZM2G410293, GRMZM2G410443, GRMZM2G410951, GRMZM2G411046, GRMZM2G411288, GRMZM2G411764,
GRMZM2G412296, GRMZM2G412674, GRMZM2G413996, GRMZM2G414315, GRMZM2G415343, GRMZM2G416935, GRMZM2G417008, GRMZM2G417164, GRMZM2G417496, GRMZM2G417597, GRMZM2G418263, GRMZM2G418432, GRMZM2G419836, GRMZM2G419969, GRMZM2G420713, GRMZM2G420786, GRMZM2G422671, GRMZM2G423643, GRMZM2G424181, GRMZM2G424651, GRMZM2G425230, GRMZM2G425647, GRMZM2G426213, GRMZM2G426922, GRMZM2G427087,
GRMZM2G428933, GRMZM2G429128, GRMZM2G429139, GRMZM2G430390, GRMZM2G431291, GRMZM2G432850, GRMZM2G433117, GRMZM2G433624, GRMZM2G434219, GRMZM2G435993, GRMZM2G436730, GRMZM2G438938, GRMZM2G438963, GRMZM2G438967, GRMZM2G439908, GRMZM2G440221, GRMZM2G441089, GRMZM2G441932, GRMZM2G442920, GRMZM2G443340, GRMZM2G443715, GRMZM2G444138, GRMZM2G445057, GRMZM2G446872, GRMZM2G448054,
GRMZM2G448332, GRMZM2G450537, GRMZM2G451792, GRMZM2G452353, GRMZM2G452695, GRMZM2G453078, GRMZM2G454718, GRMZM2G455664, GRMZM2G455749, GRMZM2G456132, GRMZM2G456238, GRMZM2G456304, GRMZM2G457381, GRMZM2G458035, GRMZM2G458052, GRMZM2G458607, GRMZM2G458761, GRMZM2G459104, GRMZM2G459841, GRMZM2G460860, GRMZM2G460864, GRMZM2G461501, GRMZM2G461808, GRMZM2G462140, GRMZM2G462433,
GRMZM2G463359, GRMZM2G463871, GRMZM2G464043, GRMZM2G465165, GRMZM2G465208, GRMZM2G465333, GRMZM2G465953, GRMZM2G466545, GRMZM2G466560, GRMZM2G466578, GRMZM2G467263, GRMZM2G467497, GRMZM2G468585, GRMZM2G468682, GRMZM2G469162, GRMZM2G469828, GRMZM2G470365, GRMZM2G470556, GRMZM2G471186, GRMZM2G471594, GRMZM2G471805, GRMZM2G472690, GRMZM2G473697, GRMZM2G473792, GRMZM2G474658,
GRMZM2G474798, GRMZM2G475263, GRMZM2G475305, GRMZM2G475867, GRMZM2G476294, GRMZM2G477872, GRMZM2G478892, GRMZM2G480002, GRMZM2G480620, GRMZM2G481184, GRMZM2G481605, GRMZM2G481668, GRMZM2G481888, GRMZM2G488458, GRMZM2G504293, GRMZM2G514443, GRMZM2G515595, GRMZM2G518751, GRMZM2G529313, GRMZM2G531230, GRMZM2G531738, GRMZM2G532387, GRMZM2G540538, GRMZM2G544990, GRMZM2G556667,
GRMZM2G563732, GRMZM2G566688, GRMZM2G578314, GRMZM2G589470, GRMZM2G590033, GRMZM2G700146, GRMZM2G700742, GRMZM2G701066, GRMZM2G701535, GRMZM2G702059, GRMZM2G702825, GRMZM2G703373, GRMZM5G800380, GRMZM5G801031, GRMZM5G803275, GRMZM5G803952, GRMZM5G803992, GRMZM5G804783, GRMZM5G805493, GRMZM5G805526, GRMZM5G805585, GRMZM5G806622, GRMZM5G806784, GRMZM5G806975, GRMZM5G807260,
GRMZM5G808811, GRMZM5G810061, GRMZM5G810275, GRMZM5G810756, GRMZM5G811428, GRMZM5G811567, GRMZM5G812660, GRMZM5G814803, GRMZM5G815165, GRMZM5G815323, GRMZM5G815358, GRMZM5G815894, GRMZM5G816228, GRMZM5G817651, GRMZM5G818186, GRMZM5G819052, GRMZM5G820122, GRMZM5G821027, GRMZM5G821551, GRMZM5G822426, GRMZM5G823157, GRMZM5G825524, GRMZM5G827026, GRMZM5G827266, GRMZM5G828312,
GRMZM5G828820, GRMZM5G829396, GRMZM5G829476, GRMZM5G829738, GRMZM5G829831, GRMZM5G830436, GRMZM5G830671, GRMZM5G831519, GRMZM5G832672, GRMZM5G833660, GRMZM5G834335, GRMZM5G836729, GRMZM5G836977, GRMZM5G837145, GRMZM5G837822, GRMZM5G838496, GRMZM5G839757, GRMZM5G840487, GRMZM5G841360, GRMZM5G841900, GRMZM5G842058, GRMZM5G842508, GRMZM5G843213, GRMZM5G843474, GRMZM5G843781,
GRMZM5G845674, GRMZM5G848945, GRMZM5G849149, GRMZM5G849919, GRMZM5G850904, GRMZM5G851032, GRMZM5G851655, GRMZM5G852185, GRMZM5G852533, GRMZM5G852801, GRMZM5G854264, GRMZM5G856297, GRMZM5G856966, GRMZM5G857090, GRMZM5G860137, GRMZM5G860152, GRMZM5G861442, GRMZM5G861678, GRMZM5G862643, GRMZM5G863420, GRMZM5G865325, GRMZM5G866100, GRMZM5G867518, GRMZM5G868471, GRMZM5G869779,
GRMZM5G871592, GRMZM5G871861, GRMZM5G872217, GRMZM5G873586, GRMZM5G876973, GRMZM5G878070, GRMZM5G878365, GRMZM5G878603, GRMZM5G880508, GRMZM5G881649, GRMZM5G882351, GRMZM5G882378, GRMZM5G882446, GRMZM5G883686, GRMZM5G883969, GRMZM5G885644, GRMZM5G886177, GRMZM5G886855, GRMZM5G887243, GRMZM5G889760, GRMZM5G890561, GRMZM5G890843, GRMZM5G890865, GRMZM5G890976, GRMZM5G891159,
GRMZM5G891295, GRMZM5G891944, GRMZM5G892094, GRMZM5G892361, GRMZM5G892645, GRMZM5G892787, GRMZM5G892879, GRMZM5G893055, GRMZM5G893343, GRMZM5G893649, GRMZM5G896756, GRMZM5G896901, GRMZM5G897546, GRMZM5G897926, GRMZM5G897976, GRMZM5G899386, GRMZM6G073656, GRMZM6G772588, GRMZM6G787651, GRMZM6G820695, GRMZM6G868472, mbd117, MIR156i, MIR156k, MIR156l,
MIR166a, ORRM1, pht10, sbp18, SCR, TENA2
